L-alanine degradation via dehydrogenase pathway in Pedococcus badiiscoriae

Class: Amino-acid degradation. Proteins placed by automatic annotation (unreviewed entries).

Sub-pathway: NH(3) and pyruvate from L-alanine
Step 1 of 1: alanine dehydrogenase (EC 1.4.1.1). Genes: BJ986_002942 (A0A852WQG6)
  L-alanine + NAD(+) + H2O = pyruvate + NH4(+) + NADH + H(+) [RHEA:18405]
